Iron-sulfur cluster biosynthesis in Rugamonas fusca

Class: Cofactor biosynthesis. Proteins placed by automatic annotation (unreviewed entries).

Member: cysteine desulfurase (EC 2.8.1.7). Genes: iscS (H3H36_24125, A0A7W2EMF3)
  (sulfur carrier)-H + L-cysteine = (sulfur carrier)-SH + L-alanine [RHEA:43892]
